A KEGG organism pathway
Organism: Anolis carolinensis (green anole) (Eukaryotes > Animals > Reptiles > Squamata)
The steps and any description are KEGG's general ones. This genome's genes are matched to them by orthology.

## Reaction sequence 1
1. Lactosylceramide => GM3. CMP-N-acetylneuraminate + Lactosylceramide <=> CMP + GM3 (R05937, EC 2.4.3.9). Catalysed by lactosylceramide alpha-2,3-sialyltransferase (sialyltransferase 9): st3gal5 (100561853).
2. GM3 => GD3. CMP-N-acetylneuraminate + GM3 <=> CMP + GD3 (R05940, EC 2.4.3.8). Catalysed by alpha-N-acetylneuraminate alpha-2,8-sialyltransferase (sialyltransferase 8A): st8sia1 (100337536).
3. GD3 => GT3. CMP-N-acetylneuraminate + GD3 <=> CMP + GT3 (R05947, EC 2.4.3.8). Catalysed by alpha-N-acetyl-neuraminate alpha-2,8-sialyltransferase (sialyltransferase 8E): st8sia5 (100337539); alpha-N-acetylneuraminate alpha-2,8-sialyltransferase (sialyltransferase 8A): st8sia1.

## Further reactions
Lactosylceramide => GA2. UDP-N-acetyl-D-galactosamine + Lactosylceramide <=> UDP + GA2 (R05938, EC 2.4.1.92). Catalysed by (N-Acetylneuraminyl)-galactosylglucosylceramide N-acetylgalactosaminyltransferase: b4galnt1 (100553349).
GA2 => Asialo-GM1. UDP-D-galactose + GA2 <=> UDP + Asialo-GM1 (R05956, EC 2.4.1.62). Catalysed by ganglioside galactosyltransferase: 103280835, 103280836, b3galt4 (103281647).
Asialo-GM1 => GM1b. CMP-N-acetylneuraminate + Asialo-GM1 <=> CMP + GM1b (R05957, EC 2.4.3.2). Catalysed by beta-galactoside alpha-2,3-sialyltransferase (sialyltransferase 4A): st3gal1 (100553436); beta-galactoside alpha-2,3-sialyltransferase (sialyltransferase 4B): st3gal2 (100558500).
GM1b => GD1c. CMP-N-acetylneuraminate + GM1b <=> CMP + GD1c (R05958). Catalysed by alpha-N-acetyl-neuraminate alpha-2,8-sialyltransferase (sialyltransferase 8E): st8sia5.
GM1b => GD1a. CMP-N-acetylneuraminate + GM1b <=> CMP + GD1a (R05959, EC 2.4.3.7). Catalysed by N-acetylgalactosaminide alpha-2,6-sialyltransferase (sialyltransferase 7C): st6galnac3 (100567272); N-acetylgalactosaminide alpha-2,6-sialyltransferase (sialyltransferase 7D): st6galnac4 (100552238); N-acetylgalactosaminide alpha-2,6-sialyltransferase (sialyltransferase 7E): st6galnac5 (103279376); N-acetylgalactosaminide alpha-2,6-sialyltransferase (sialyltransferase 7F): st6galnac6 (103282657).
GM3 => GM2. UDP-N-acetyl-D-galactosamine + GM3 <=> UDP + GM2 (R05939, EC 2.4.1.92). Catalysed by (N-Acetylneuraminyl)-galactosylglucosylceramide N-acetylgalactosaminyltransferase: b4galnt1.
GM2 => GM1. UDP-D-galactose + GM2 <=> UDP + GM1 (R05941, EC 2.4.1.62). Catalysed by ganglioside galactosyltransferase: 103280835, 103280836, b3galt4.
GM1 => GD1a. CMP-N-acetylneuraminate + GM1 <=> CMP + GD1a (R05942, EC 2.4.3.2). Catalysed by beta-galactoside alpha-2,3-sialyltransferase (sialyltransferase 4A): st3gal1; beta-galactoside alpha-2,3-sialyltransferase (sialyltransferase 4B): st3gal2.
GD1a => GT1a. CMP-N-acetylneuraminate + GD1a <=> CMP + GT1a (R05943, EC 2.4.3.-). Catalysed by alpha-N-acetyl-neuraminate alpha-2,8-sialyltransferase (sialyltransferase 8E): st8sia5.
GD1a => GT1aalpha. CMP-N-acetylneuraminate + GD1a <=> CMP + GT1aalpha (R05945). Catalysed by N-acetylgalactosaminide alpha-2,6-sialyltransferase (sialyltransferase 7F): st6galnac6.
GM1 => GM2. GM1 + H2O <=> GM2 + D-Galactose (R06010, EC 3.2.1.23). Catalysed by beta-galactosidase: glb1 (100557584).
GM2 => GM3. GM2 + H2O <=> GM3 + N-Acetyl-D-galactosamine (R06004, EC 3.2.1.52). Catalysed by hexosaminidase: hexb (100567843), hexa (100568210).
GD3 => GD2. UDP-N-acetyl-D-galactosamine + GD3 <=> UDP + GD2 (R05946, EC 2.4.1.92). Catalysed by (N-Acetylneuraminyl)-galactosylglucosylceramide N-acetylgalactosaminyltransferase: b4galnt1.
GD2 => GD1b. UDP-D-galactose + GD2 <=> UDP + GD1b (R05948, EC 2.4.1.62). Catalysed by ganglioside galactosyltransferase: 103280835, 103280836, b3galt4.
GD1b => GT1b. CMP-N-acetylneuraminate + GD1b <=> CMP + GT1b (R05949, EC 2.4.3.2). Catalysed by beta-galactoside alpha-2,3-sialyltransferase (sialyltransferase 4A): st3gal1; beta-galactoside alpha-2,3-sialyltransferase (sialyltransferase 4B): st3gal2.
GT1b => GQ1b. CMP-N-acetylneuraminate + GT1b <=> CMP + GQ1b (R05950, EC 2.4.99.-). Catalysed by alpha-N-acetyl-neuraminate alpha-2,8-sialyltransferase (sialyltransferase 8E): st8sia5.
GT1b => GQ1balpha. CMP-N-acetylneuraminate + GT1b <=> CMP + GQ1balpha (R05951). Catalysed by N-acetylgalactosaminide alpha-2,6-sialyltransferase (sialyltransferase 7F): st6galnac6.
GT3 => GT2. UDP-N-acetyl-D-galactosamine + GT3 <=> UDP + GT2 (R05952, EC 2.4.1.92). Catalysed by (N-Acetylneuraminyl)-galactosylglucosylceramide N-acetylgalactosaminyltransferase: b4galnt1.
GT2 => GT1c. UDP-D-galactose + GT2 <=> UDP + GT1c (R05953, EC 2.4.1.62). Catalysed by ganglioside galactosyltransferase: 103280835, 103280836, b3galt4.

## Other genes on the map
slc33a1 (100567707): MFS transporter, PAT family, solute carrier family 33 (acetyl-CoA transportor), member 1 [K03372; EC 2.3.1.-]

Name of this pathway: Glycosphingolipid biosynthesis - ganglio series - Anolis carolinensis (green anole)
KEGG pathway acs00604
Class: Metabolism > Glycan biosynthesis and metabolism

## Modules complete in this genome
Glycosphingolipid biosynthesis, ganglio series, LacCer => GT3 (M00069)
